Organism: Oryza sativa Japonica Group
Source: MapMan bin assignment (MapMan store resource 541)

Genes assigned to this bin (2):
- LOC4328559 (mediator of RNA polymerase II transcription subunit 11)
- LOC_Os02g49640

MapMan bin: RNA biosynthesis > RNA polymerase II-dependent transcription > transcription co-activation > MEDIATOR complex > head module > component MED11
Identifier: 15.3.4.4.1.3
Parent bin: RNA biosynthesis > RNA polymerase II-dependent transcription > transcription co-activation > MEDIATOR complex > head module
